Propanoyl-CoA degradation in Electrophorus electricus

Class: Metabolic intermediate metabolism. Proteins placed by automatic annotation (unreviewed entries).

Sub-pathway: succinyl-CoA from propanoyl-CoA
Step 1 of 3: propionyl-CoA carboxylase (EC 6.4.1.3). Genes: pcca (A0A4W4F2J9)
  propanoyl-CoA + hydrogencarbonate + ATP = (S)-methylmalonyl-CoA + ADP + phosphate + H(+) [RHEA:23720]
Step 1 of 3: propionyl-CoA carboxylase (EC 6.4.1.3). Genes: pcca (A0A4W4F147)
  propanoyl-CoA + hydrogencarbonate + ATP = (S)-methylmalonyl-CoA + ADP + phosphate + H(+) [RHEA:23720]
  butanoyl-CoA + hydrogencarbonate + ATP = (2S)-ethylmalonyl-CoA + ADP + phosphate + H(+) [RHEA:59520]

Not placed at a step:
Other members. Genes: pcca (A0A4W4F2N5)
